Organism: Tarenaya hassleriana
Source: MapMan bin assignment (PLAZA 5.0)

Genes assigned to this bin (1):
- THA.LOC104812196

MapMan bin: Cell wall organisation > cutin and suberin > export > suberin/cutin lipid exporter (DSO)
Identifier: 21.9.4.1
Parent bin: Cell wall organisation > cutin and suberin > export
